# Nucleotide excision repair - Blastomyces gilchristii
KEGG pathway bgh03420
Organism: Blastomyces gilchristii (Eukaryotes > Fungi > Ascomycetes > Eurotiomycetes)
Projected from a reference pathway through KEGG orthologs, so not all of it need apply to this organism.
Class: Genetic Information Processing > Replication and repair

Nucleotide excision repair (NER) is a mechanism to recognize and repair bulky DNA damage caused by compounds, environmental carcinogens, and exposure to UV-light. In humans hereditary defects in the NER pathway are linked to at least three diseases: xeroderma pigmentosum (XP), Cockayne syndrome (CS), and trichothiodystrophy (TTD). The repair of damaged DNA involves at least 30 polypeptides within two different sub-pathways of NER known as transcription-coupled repair (TCR-NER) and global genome repair (GGR-NER). TCR refers to the expedited repair of lesions located in the actively transcribed strand of genes by RNA polymerase II (RNAP II). In GGR-NER the first step of damage recognition involves XPC-hHR23B complex together with XPE complex (in prokaryotes, uvrAB complex). The following steps of GGR-NER and TCR-NER are similar.

Genes
  BDBG_08548: RING-box protein 1 [K03868; EC 2.3.2.32]
  BDBG_06545: DNA damage-binding protein 1 [K10610]
  BDBG_00677: Rad4 family protein [K10838]
  BDBG_02092: xeroderma pigmentosum group C-complementing protein [K10838]
  BDBG_04066: UV excision repair protein Rad23 [K10839]
  BDBG_07297: DNA excision repair protein ERCC-8 [K10570]
  BDBG_09256: DNA excision repair protein ERCC-6 [K10841]
  BDBG_08433: DNA-directed RNA polymerase II subunit RPB1 [K03006; EC 2.7.7.6]
  BDBG_04692: DNA-directed RNA polymerase II subunit RPB2 [K03010; EC 2.7.7.6]
  BDBG_03325: DNA-directed RNA polymerase II subunit RPB3 [K03011]
  BDBG_00081: DNA-directed RNA polymerase II subunit RPB4 [K03012]
  BDBG_03039: DNA-directed RNA polymerase I, II, and III subunit RPABC1 [K03013]
  BDBG_09023: DNA-directed RNA polymerase I, II, and III subunit RPABC2 [K03014]
  BDBG_04198: DNA-directed RNA polymerase II subunit RPB7 [K03015]
  BDBG_01083: DNA-directed RNA polymerase I, II, and III subunit RPABC3 [K03016]
  BDBG_05098: DNA-directed RNA polymerase I, II, and III subunit RPABC5 [K03007]
  BDBG_07273: DNA-directed RNA polymerase I, II, and III subunit RPABC4 [K03009]
  BDBG_02677: DNA-directed RNA polymerase II subunit RPB11 [K03008]
  BDBG_01680: CMGC/CDK/CDK7 protein kinase [K02202; EC 2.7.11.22, 2.7.11.23]
  BDBG_00548: CDK-activating kinase assembly factor MAT1, variant [K10842]
  BDBG_04115: cyclin Ccl1 [K06634]
  BDBG_01402: DNA excision repair protein ERCC-3 [K10843; EC 5.6.2.4]
  BDBG_03014: DNA repair helicase rad15 [K10844; EC 5.6.2.3]
  BDBG_05213: RNA polymerase II transcription factor B subunit 5 [K10845]
  BDBG_07248: transcription initiation factor TFIIH subunit 1, variant [K03141]
  BDBG_07849: transcription initiation factor TFIIH subunit 2 [K03142]
  BDBG_01020: transcription initiation factor TFIIH subunit 3, variant [K03143]
  BDBG_09264: transcription initiation factor TFIIH subunit 4, variant [K03144]
  BDBG_03950: DNA excision repair protein ERCC-5 [K10846]
  BDBG_02650: DNA-repair protein complementing XP-A cells [K10847]
  BDBG_09488: replication factor A1 [K07466]
  BDBG_06537: single-stranded DNA binding protein p30 subunit [K10739]
  BDBG_06889: DNA excision repair protein ERCC-4 [K10848; EC 3.1.-.-]
  BDBG_06206: DNA excision repair protein ERCC-1 [K10849]
  BDBG_02777: DNA polymerase delta subunit 1 [K02327; EC 2.7.7.7]
  BDBG_02793: DNA polymerase delta subunit 3 [K03504]
  BDBG_00482: DNA polymerase epsilon catalytic subunit A [K02324; EC 2.7.7.7]
  BDBG_05394: DNA polymerase epsilon subunit B [K02325; EC 2.7.7.7]
  BDBG_05595: replication factor C subunit 1 [K10754]
  BDBG_01922: replication factor C subunit 2/4 [K10755]
  BDBG_09390: replication factor C subunit 4 [K10755]
  BDBG_02669: replication factor C subunit 3/5 [K10756]
  BDBG_05593: replication factor C subunit 5 [K10756]
  BDBG_08043: DNA ligase 1 [K10747; EC 6.5.1.1, 6.5.1.6, 6.5.1.7]
